Pathway: Alanine, aspartate and glutamate metabolism - Pseudomonas thivervalensis
KEGG pathway pthv00250
Organism: Pseudomonas thivervalensis (Prokaryotes > Bacteria > other Gammaproteobacteria > Pseudomonas)
Projected from a reference pathway through KEGG orthologs, so not all of it need apply to this organism.
Only part of this genome's gene assignments is listed here.
Class: Metabolism > Amino acid metabolism

Reactions:
  4-Aminobutanoate <=> Succinate semialdehyde. 4-Aminobutanoate + 2-Oxoglutarate <=> Succinate semialdehyde + L-Glutamate (R01648, EC 2.6.1.19). Catalysed by 4-aminobutyrate aminotransferase / (S)-3-amino-2-methylpropionate transaminase / 5-aminovalerate transaminase: gabT (CE140_05065).
  L-Glutamate => L-Glutamine. ATP + L-Glutamate + Ammonia <=> ADP + Orthophosphate + L-Glutamine (R00253, EC 6.3.1.2). Catalysed by glutamine synthetase: CE140_09715, CE140_12570, CE140_27060, CE140_27070.
  L-Glutamine => Ammonia + L-Glutamate. L-Glutamine + H2O <=> L-Glutamate + Ammonia (R00256, EC 6.3.5.5). Catalysed by carbamoyl-phosphate synthase large subunit: carB (CE140_15610).
  L-Glutamine => Carbamoyl phosphate. 2 ATP + L-Glutamine + HCO3- + H2O <=> 2 ADP + Orthophosphate + L-Glutamate + Carbamoyl phosphate (R00575, EC 6.3.5.5). Catalysed by carbamoyl-phosphate synthase large subunit: carB.
  (S)-1-Pyrroline-5-carboxylate <=> L-Glutamate. (S)-1-Pyrroline-5-carboxylate + NAD+ + 2 H2O <=> L-Glutamate + NADH + H+ (R00707, EC 1.2.1.88). Catalysed by RHH-type transcriptional regulator, proline utilization regulon repressor / proline dehydrogenase / delta 1-pyrroline-5-carboxylate dehydrogenase: putA (CE140_17215).
  (S)-1-Pyrroline-5-carboxylate <=> L-Glutamate. (S)-1-Pyrroline-5-carboxylate + NADP+ + 2 H2O <=> L-Glutamate + NADPH + H+ (R00708, EC 1.2.1.88). Catalysed by RHH-type transcriptional regulator, proline utilization regulon repressor / proline dehydrogenase / delta 1-pyrroline-5-carboxylate dehydrogenase: putA.
  L-Aspartate => Fumarate. L-Aspartate <=> Fumarate + Ammonia (R00490, EC 4.3.1.1). Catalysed by aspartate ammonia-lyase: aspA (CE140_29180).
  N-(L-Arginino)succinate => Fumarate. N-(L-Arginino)succinate <=> Fumarate + L-Arginine (R01086, EC 4.3.2.1). Catalysed by argininosuccinate lyase: argH (CE140_07750), argH (CE140_27435).
